RNA biosynthesis > RNA polymerase II-dependent transcription > transcription co-activation > MEDIATOR complex > tail module > component MED2/MED29/MED32
Vaccinium macrocarpon, MapMan bin assignment (PLAZA 5.0)

Identifier: 15.3.4.4.3.1
Parent bin: RNA biosynthesis > RNA polymerase II-dependent transcription > transcription co-activation > MEDIATOR complex > tail module

Genes assigned to this bin (1):
- vmacro08119
